L-arabinose degradation via L-ribulose in Franconibacter pulveris

Class: Carbohydrate degradation. Proteins placed by automatic annotation (unreviewed entries).

Sub-pathway: D-xylulose 5-phosphate from L-arabinose (bacterial route)
Step 1 of 3: L-arabinose isomerase (EC 5.3.1.4). Genes: araA (ACH50_07845, A0A0J8VNT6)
  beta-L-arabinopyranose = L-ribulose [RHEA:14821]
Step 2 of 3: ribulokinase (EC 2.7.1.16). Genes: araB (ACH50_07840, A0A0J8VQ95)
  L-ribulose + ATP = L-ribulose 5-phosphate + ADP + H(+) [RHEA:22072]
  D-ribulose + ATP = D-ribulose 5-phosphate + ADP + H(+) [RHEA:17601]
Step 3 of 3: L-ribulose-5-phosphate 4-epimerase (EC 5.1.3.4). Genes: araD (ACH50_07850, A0A0J8YCC1)
  L-ribulose 5-phosphate = D-xylulose 5-phosphate [RHEA:22368]
